MapMan bin: Cell cycle organisation > cell cycle control > cyclin-dependent regulation > cyclin activities > cyclin (CYCD)
Species: Gossypium hirsutum
Database: MapMan bin assignment (PLAZA 5.0)
Identifier: 13.1.1.1.4
Parent bin: Cell cycle organisation > cell cycle control > cyclin-dependent regulation > cyclin activities

Genes assigned to this bin (63):
Gohir.A01G121700, Gohir.A02G082300, Gohir.A02G152100, Gohir.A02G155200, Gohir.A03G142200, Gohir.A03G161100, Gohir.A03G181400, Gohir.A03G186900, Gohir.A04G083800, Gohir.A04G106400, Gohir.A04G119700, Gohir.A05G166600, Gohir.A05G205900, Gohir.A05G209200, Gohir.A05G221200, Gohir.A06G032632, Gohir.A06G122700, Gohir.A10G019300, Gohir.A10G090700, Gohir.A11G038550, Gohir.A11G050800, Gohir.A11G205900, Gohir.A11G214000, Gohir.A11G215600, Gohir.A12G073600,
Gohir.A12G076400, Gohir.A12G085300, Gohir.A12G135900, Gohir.A13G043000, Gohir.A13G047200, Gohir.A13G057600, Gohir.D01G109100, Gohir.D02G090300, Gohir.D02G165500, Gohir.D02G184400, Gohir.D02G203275, Gohir.D02G207700, Gohir.D03G025500, Gohir.D03G028201, Gohir.D03G029600, Gohir.D04G122600, Gohir.D04G146400, Gohir.D04G161300, Gohir.D05G169600, Gohir.D05G209200, Gohir.D05G212900, Gohir.D05G223900, Gohir.D06G032500, Gohir.D06G127200, Gohir.D10G020200,
Gohir.D10G097200, Gohir.D11G054200, Gohir.D11G207800, Gohir.D11G208966, Gohir.D11G209400, Gohir.D11G217600, Gohir.D12G072000, Gohir.D12G074700, Gohir.D12G081500, Gohir.D12G139900, Gohir.D13G041500, Gohir.D13G043000, Gohir.D13G064500
